One subsystem of Flavobacterium_sp_S1_bc01_testmultiplegenomes (TheMEMOLab/SalmonMicrobialGenomeAtlas_SMGA), a genome-scale metabolic model of Flavobacterium sp. S1: 10 reactions and 11 genes.
The model file names no subsystems; reactions are grouped by the subsystem or pathway that their identifiers have in BiGG, VMH, KEGG or MetaCyc, so a group may be only a fragment of its pathway.

- ATP + D-Ribose -> H+ + ADP + Alpha-D-Ribose 5-phosphate in the cytosol. ATP D ribose 5 phosphotransferase (EC 2.7.1.15), encoded by Flavobacterium_sp._S1_bc01__testmultiplegenomes.RAST.CDS.1688.
- ATP + Alpha-D-Ribose 5-phosphate <-> H+ + AMP + 5-Phospho-alpha-D-ribose 1-diphosphate in the cytosol. ATP D ribose 5 phosphate diphosphotransferase (EC 2.7.6.1), encoded by Flavobacterium_sp._S1_bc01__testmultiplegenomes.RAST.CDS.1276.
- Alpha-D-Ribose 5-phosphate <-> D-Ribulose 5-phosphate in the cytosol. D ribose 5 phosphate aldose ketose isomerase (EC 5.3.1.6), encoded by Flavobacterium_sp._S1_bc01__testmultiplegenomes.RAST.CDS.1503.
- D-Ribulose 5-phosphate <-> D-Xylulose 5-phosphate in the cytosol. D Ribulose 5 phosphate 3 epimerase (EC 5.1.3.1), encoded by Flavobacterium_sp._S1_bc01__testmultiplegenomes.RAST.CDS.2101.
- Glyceraldehyde 3-phosphate + Sedoheptulose 7-phosphate <-> Alpha-D-Ribose 5-phosphate + D-Xylulose 5-phosphate in the cytosol. Sedoheptulose 7 phosphate D glyceraldehyde 3 phosphate glycolaldehyde transferase (EC 2.2.1.1), encoded by (Flavobacterium_sp._S1_bc01__testmultiplegenomes.RAST.CDS.515 or Flavobacterium_sp._S1_bc01__testmultiplegenomes.RAST.CDS.514) or Flavobacterium_sp._S1_bc01__testmultiplegenomes.RAST.CDS.513.
- 2-Deoxy-D-ribose 5-phosphate <-> Acetaldehyde + Glyceraldehyde 3-phosphate in the cytosol. 2 deoxy D ribose 5 phosphate acetaldehyde lyase D glyceraldehyde 3 phosphate forming (EC 4.1.2.4), encoded by Flavobacterium_sp._S1_bc01__testmultiplegenomes.RAST.CDS.1937.
- Glyceraldehyde 3-phosphate + Sedoheptulose 7-phosphate <-> D-Fructose 6-phosphate + D-Erythrose 4-phosphate in the cytosol. sedoheptulose 7 phosphate D glyceraldehyde 3 phosphate glyceronetransferase (EC 2.2.1.2), encoded by Flavobacterium_sp._S1_bc01__testmultiplegenomes.RAST.CDS.59.
- ATP + 2-Dehydro-3-deoxy-D-gluconate -> H+ + ADP + 2-Dehydro-3-deoxy-D-gluconate 6-phosphate in the cytosol. ATP 2 dehydro 3 deoxy D gluconate 6 phosphotransferase (EC 2.7.1.178, 2.7.1.45), encoded by Flavobacterium_sp._S1_bc01__testmultiplegenomes.RAST.CDS.3028.
- 2-Dehydro-3-deoxy-D-gluconate 6-phosphate -> Pyruvate + Glyceraldehyde 3-phosphate in the cytosol. 2 dehydro 3 deoxy D gluconate 6 phosphate D glyceraldehyde 3 phosphate lyase (EC 4.1.2.-, 4.1.2.14), encoded by Flavobacterium_sp._S1_bc01__testmultiplegenomes.RAST.CDS.3029.
- H+ + ADP + 2-Deoxy-D-ribose 5-phosphate <-> ATP + Deoxyribose in the cytosol. R02750 (EC 2.7.1.15), encoded by Flavobacterium_sp._S1_bc01__testmultiplegenomes.RAST.CDS.1688.

Subsystem: Pentose phosphate pathway